Organism: Sphaerimonospora thailandensis. Proteins placed by automatic annotation (unreviewed entries).

Sub-pathway: pyridoxine 5'-phosphate from D-erythrose 4-phosphate
Step 3 of 5: phosphoserine transaminase (EC 2.6.1.52). Genes: serC (Mth01_18440, A0A8J3R891)
  4-(phosphooxy)-L-threonine + 2-oxoglutarate = (R)-3-hydroxy-2-oxo-4-phosphooxybutanoate + L-glutamate [RHEA:16573]
  O-phospho-L-serine + 2-oxoglutarate = 3-phosphooxypyruvate + L-glutamate [RHEA:14329]

Pathway: pyridoxine 5'-phosphate biosynthesis (cofactor biosynthesis) in Sphaerimonospora thailandensis.
